A KEGG organism pathway
Organism: Phytohabitans suffuscus (Prokaryotes > Bacteria > Actinomycetota > Phytohabitans)
The steps and any description are KEGG's general ones. This genome's genes are matched to them by orthology.

Genes
* Psuf_033580: peptidyl-prolyl cis-trans isomerase [K03767; EC 5.2.1.8]

The pathway described above: Viral life cycle - HIV-1 - Phytohabitans suffuscus
KEGG pathway psuu03250
Class: Genetic Information Processing > Information processing in viruses
